One subsystem of EMBL GEMs Brevibacterium album DSM 18261, a genome-scale metabolic model of Brevibacterium album DSM 18261: 92 reactions and 48 genes.
The model file names no subsystems; reactions are grouped by the subsystem or pathway that their identifiers have in BiGG, VMH, KEGG or MetaCyc, so a group may be only a fragment of its pathway.

1. Adenylate kinase, EC 2.7.4.3
   AMP + ATP <-> 2 ADP  (cytosol)
   Genes: WP_029090244.1

2. Adentylate kinase (GTP), EC 2.7.4.4
   AMP + GTP <-> ADP + GDP  (cytosol)
   Genes: WP_029090244.1

3. Adenylate cyclase, EC 4.6.1.1
   ATP -> CAMP + Diphosphate  (cytosol)
   Genes: WP_029089808.1 or WP_084500149.1

4. 3',5'-cyclic-nucleotide phosphodiesterase, EC 3.1.4.53
   CAMP + H2O -> AMP + H+  (cytosol)
   Genes: WP_051297763.1

5. Ap4A synthetase, EC 2.7.7
   2 ATP + H+ -> P1,P4-Bis(5'-adenosyl) tetraphosphate + Diphosphate  (cytosol)
   Genes: WP_029090353.1

6. Ap4A hydrolase, EC 3.6.1.41
   P1,P4-Bis(5'-adenosyl) tetraphosphate + H2O -> 2 ADP + 2 H+  (cytosol)
   Genes: WP_035281127.1

7. ATP amine hydrolysis (spontaneous), EC 3.5.4.18
   ATP + H+ + H2O -> ITP + Ammonium  (cytosol)
   Genes: none (spontaneous)

8. Adentylate kinase (ITP)
   AMP + ITP <-> ADP + IDP  (cytosol)
   Genes: WP_029090244.1

9. Nucleoside-triphosphatase (ITP), EC 3.6.1.5
   H2O + ITP -> H+ + IDP + Phosphate  (cytosol)
   Genes: WP_029088870.1

10. Nucleoside triphosphate pyrophosphorylase (itp), EC 3.6.1.8
   H2O + ITP -> H+ + IMP + Diphosphate  (cytosol)
   Genes: WP_035281715.1

11. 5'-nucleotidase (IMP), EC 3.1.3.5
   H2O + IMP -> Inosine + Phosphate  (cytosol)
   Genes: WP_051297778.1

12. Inosine hydrolase, EC 3.2.2.8
   H2O + Inosine -> Hypoxanthine + D-Ribose  (cytosol)
   Genes: WP_029088043.1

13. Hypoxanthine phosphoribosyltransferase (Hypoxanthine), EC 2.4.2.8
   Hypoxanthine + 5-Phospho-alpha-D-ribose 1-diphosphate -> IMP + Diphosphate  (cytosol)
   Genes: WP_029090321.1 or WP_029090359.1

14. Purine-nucleoside phosphorylase (Inosine), EC 2.4.2.15
   Inosine + Phosphate <-> Hypoxanthine + Alpha-D-Ribose 1-phosphate  (cytosol)
   Genes: WP_029088914.1 or WP_084499437.1

15. Purine-nucleoside phosphorylase (Deoxyinosine), EC 2.4.2.4
   Deoxyinosine + Phosphate <-> 2-Deoxy-D-ribose 1-phosphate + Hypoxanthine  (cytosol)
   Genes: WP_029088914.1 or WP_084499437.1

16. Deoxyuridine phosphorylase, EC 2.4.2.4
   Deoxyuridine + Phosphate <-> 2-Deoxy-D-ribose 1-phosphate + Uracil  (cytosol)
   Genes: WP_029088914.1

17. Purine-nucleoside phosphorylase (Deoxyadenosine), EC 2.4.2.1
   Deoxyadenosine + Phosphate <-> 2-Deoxy-D-ribose 1-phosphate + Adenine  (cytosol)
   Genes: WP_029088914.1 or WP_084499437.1

18. Purine-nucleoside phosphorylase (Deoxyguanosine), EC 2.4.2.4
   Deoxyguanosine + Phosphate <-> 2-Deoxy-D-ribose 1-phosphate + Guanine  (cytosol)
   Genes: WP_029088914.1 or WP_084499437.1

19. Thymidine phosphorylase, EC 2.4.2.4
   Phosphate + Thymidine <-> 2-Deoxy-D-ribose 1-phosphate + Thymine  (cytosol)
   Genes: WP_029088006.1

20. Guanine deaminase, EC 3.5.4.3
   Guanine + H+ + H2O -> Ammonium + Xanthine  (cytosol)
   Genes: WP_029089296.1

21. Purine-nucleoside phosphorylase (Xanthosine), EC 2.4.2.1
   Phosphate + Xanthosine <-> Alpha-D-Ribose 1-phosphate + Xanthine  (cytosol)
   Genes: WP_029088914.1 or WP_084499437.1

22. Purine-nucleoside phosphorylase (Adenosine), EC 2.4.2.1
   Adenosine + Phosphate <-> Adenine + Alpha-D-Ribose 1-phosphate  (cytosol)
   Genes: WP_029088914.1 or WP_084499437.1

23. Adenine deaminase, EC 3.5.4.2
   Adenine + H+ + H2O -> Hypoxanthine + Ammonium  (cytosol)
   Genes: WP_035280671.1

24. Purine-nucleoside phosphorylase (Guanosine), EC 2.4.2.15
   Guanosine + Phosphate <-> Guanine + Alpha-D-Ribose 1-phosphate  (cytosol)
   Genes: WP_029088914.1 or WP_084499437.1

25. Guanine phosphoribosyltransferase, EC 2.4.2.8
   Guanine + 5-Phospho-alpha-D-ribose 1-diphosphate -> GMP + Diphosphate  (cytosol)
   Genes: WP_029090321.1 or WP_029090359.1

26. Guanylate kinase (GMP:ATP), EC 2.7.4.8
   ATP + GMP <-> ADP + GDP  (cytosol)
   Genes: WP_029089103.1

27. 5'-nucleotidase (GMP), EC 3.1.3.5
   GMP + H2O -> Guanosine + Phosphate  (cytosol)
   Genes: WP_029088920.1 or WP_051297778.1

28. Xanthine phosphoribosyltransferase, EC 2.4.2.8
   5-Phospho-alpha-D-ribose 1-diphosphate + Xanthine -> Diphosphate + Xanthosine 5'-phosphate  (cytosol)
   Genes: WP_029090321.1

29. 5'-nucleotidase (XMP), EC 3.1.3.5
   H2O + Xanthosine 5'-phosphate -> Phosphate + Xanthosine  (cytosol)
   Genes: WP_029088920.1 or WP_051297778.1

30. Dihydrouracil dehydrogenase (NAD), EC 1.3.1.1
   5,6-dihydrouracil + NAD+ <-> H+ + NADH + Uracil  (cytosol)

31. Uracil phosphoribosyltransferase, EC 2.4.2.9
   5-Phospho-alpha-D-ribose 1-diphosphate + Uracil -> Diphosphate + UMP  (cytosol)
   Genes: WP_029089095.1 or WP_029090486.1

32. 5'-nucleotidase (UMP), EC 3.1.3.5
   H2O + UMP -> Phosphate + Uridine  (cytosol)
   Genes: WP_029088920.1 or WP_051297778.1

33. Uridine kinase  ATPUridine, EC 2.7.1.48
   ATP + Uridine -> ADP + H+ + UMP  (cytosol)
   Genes: WP_029090344.1

34. UMP kinase, EC 2.7.4.4
   ATP + UMP <-> ADP + UDP  (cytosol)
   Genes: WP_029089832.1 or WP_029089938.1

35. Uridine kinase (GTP:Uridine), EC 2.7.1.48
   GTP + Uridine -> GDP + H+ + UMP  (cytosol)
   Genes: WP_029090344.1

36. Cytosine deaminase, EC 3.5.4.1
   Cytosine + H+ + H2O -> Ammonium + Uracil  (cytosol)
   Genes: WP_029089815.1 or WP_029090484.1 or WP_035281332.1 or WP_051297304.1

37. Cytidylate kinase (CMP), EC 2.7.4.25
   ATP + CMP <-> ADP + CDP  (cytosol)
   Genes: WP_029089832.1

38. Nucleoside-diphosphate kinase (ATP:CDP), EC 2.7.4.6
   ATP + CDP <-> ADP + CTP  (cytosol)
   Genes: WP_029088802.1

39. Nucleoside-triphosphatase (CTP), EC 3.6.1.5
   CTP + H2O -> CDP + H+ + Phosphate  (cytosol)
   Genes: WP_029088870.1

40. Ribonucleoside-diphosphate reductase (CDP), EC 1.17.4.1
   CDP + Reduced thioredoxin -> DCDP + H2O + Oxidized thioredoxin  (cytosol)
   Genes: WP_084500072.1 or (WP_029087976.1 and WP_084499430.1)

41. Cytidylate kinase (dCMP), EC 2.7.4.25
   ATP + DCMP <-> ADP + DCDP  (cytosol)
   Genes: WP_029089832.1

42. Nucleoside-diphosphate kinase (ATP:dCDP), EC 2.7.4.6
   ATP + DCDP <-> ADP + DCTP  (cytosol)
   Genes: WP_029088802.1

43. DCTP deaminase, EC 3.5.4.13
   DCTP + H+ + H2O -> DUTP + Ammonium  (cytosol)
   Genes: WP_029088468.1

44. DUTP diphosphatase, EC 3.6.1.23
   DUTP + H2O -> DUMP + H+ + Diphosphate  (cytosol)
   Genes: WP_051297568.1 or WP_051297633.1 or WP_084500102.1

45. 5'-nucleotidase (dUMP), EC 3.1.3.89
   DUMP + H2O -> Deoxyuridine + Phosphate  (cytosol)
   Genes: WP_029088920.1 or WP_051297778.1

46. Deoxyuridine kinase (ATP:Deoxyuridine), EC 2.7.1.21
   ATP + Deoxyuridine -> ADP + DUMP + H+  (cytosol)
   Genes: WP_029088910.1

47. Thymidylate synthase, EC 2.1.1.45
   DUMP + 5,10-Methylenetetrahydrofolate -> 7,8-Dihydrofolate + DTMP  (cytosol)
   Genes: WP_029088907.1 or WP_029089999.1

48. DTMP kinase, EC 2.7.4.9
   ATP + DTMP <-> ADP + DTDP  (cytosol)
   Genes: WP_084500371.1

49. Nucleoside-diphosphate kinase (ATP:dTDP), EC 2.7.4.6
   ATP + DTDP <-> ADP + DTTP  (cytosol)
   Genes: WP_029088802.1

50. Nucleoside triphosphate pyrophosphorylase (dttp), EC 3.6.1.19
   DTTP + H2O -> DTMP + H+ + Diphosphate  (cytosol)
   Genes: WP_051297633.1 or WP_084500102.1

51. 5'-nucleotidase (dTMP), EC 3.1.3.89
   DTMP + H2O -> Phosphate + Thymidine  (cytosol)
   Genes: WP_029088920.1 or WP_051297778.1

52. Thymidine kinase (ATP:thymidine), EC 2.7.1.21
   ATP + Thymidine -> ADP + DTMP + H+  (cytosol)
   Genes: WP_029088910.1

53. Nucleoside-diphosphate kinase (ATP:dUDP), EC 2.7.4.6
   ATP + DUDP <-> ADP + DUTP  (cytosol)
   Genes: WP_029088802.1

54. Nucleoside triphosphate pyrophosphorylase (dctp), EC 3.6.1.65
   DCTP + H2O -> DCMP + H+ + Diphosphate  (cytosol)
   Genes: WP_029088285.1 or WP_051297633.1 or WP_084500102.1

55. 5'-nucleotidase (dCMP), EC 3.1.3.89
   DCMP + H2O -> Deoxycytidine + Phosphate  (cytosol)
   Genes: WP_029088920.1 or WP_051297778.1

56. Deoxycytidine deaminase, EC 3.5.4.5
   Deoxycytidine + H+ + H2O -> Deoxyuridine + Ammonium  (cytosol)

57. Nucleoside triphosphate pyrophosphorylase (ctp), EC 3.6.1.8
   CTP + H2O -> CMP + H+ + Diphosphate  (cytosol)
   Genes: WP_029088285.1 or WP_084500102.1

58. GTP diphosphohydrolase, EC 3.6.1.5
   GTP + 2 H2O -> GMP + 2 H+ + 2 Phosphate  (cytosol)
   Genes: WP_029089079.1

59. GTP amine hydrolysis (spontaneous)
   GTP + H+ + H2O -> Ammonium + XTP  (cytosol)
   Genes: none (spontaneous)

60. Nucleoside triphosphate pyrophosphorylase (xtp), EC 3.6.1.66
   H2O + XTP -> H+ + Diphosphate + Xanthosine 5'-phosphate  (cytosol)
   Genes: WP_035281715.1

61. Guanylate cyclase, EC 4.6.1.2
   GTP -> 3',5'-Cyclic GMP + Diphosphate  (cytosol)
   Genes: WP_029089808.1

62. 3',5'-cyclic-nucleotide phosphodiesterase, EC 3.1.4.35
   3',5'-Cyclic GMP + H2O -> GMP + H+  (cytosol)
   Genes: WP_051297763.1

63. Nucleoside-diphosphate kinase (ATP:GDP), EC 2.7.4.6
   ATP + GDP <-> ADP + GTP  (cytosol)
   Genes: WP_029088802.1

64. Nucleoside-diphosphate kinase (ATP:UDP), EC 2.7.4.6
   ATP + UDP <-> ADP + UTP  (cytosol)
   Genes: WP_029088802.1

65. Nucleoside triphosphate pyrophosphorylase (utp), EC 3.6.1.8
   H2O + UTP -> H+ + Diphosphate + UMP  (cytosol)
   Genes: WP_084500102.1

66. Nicotinate-nucleotide adenylyltransferase, EC 2.7.7.18
   ATP + H+ + Nicotinate D-ribonucleotide <-> Deamino-NAD+ + Diphosphate  (cytosol)
   Genes: WP_035280953.1

67. 5'-nucleotidase (UMP), EC 3.1.3.5
   H2O + UMP -> Phosphate + Uridine  (periplasm)
   Genes: WP_029088064.1

68. 5'-nucleotidase (CMP), EC 3.1.3.91
   CMP + H2O -> Cytidine + Phosphate  (cytosol)
   Genes: WP_029088920.1 or WP_051297778.1

69. Cytidine deaminase, EC 3.5.4.5
   Cytidine + H+ + H2O -> Ammonium + Uridine  (cytosol)
   Genes: WP_051297283.1

70. ATP:cytidine 5'-phosphotransferase, EC 2.7.1.48
   ATP + Cytidine -> ADP + CMP + H+  (cytosol)
   Genes: WP_029090344.1

71. Cytidine kinase (GTP), EC 2.7.1.48
   Cytidine + GTP -> CMP + GDP + H+  (cytosol)
   Genes: WP_029090344.1

72. 5'-nucleotidase (AMP), EC 3.1.3.5
   AMP + H2O -> Adenosine + Phosphate  (cytosol)
   Genes: WP_029088920.1 or WP_051297778.1

73. Adenosine deaminase, EC 3.5.4.4
   Adenosine + H+ + H2O -> Inosine + Ammonium  (cytosol)
   Genes: WP_029090207.1

74. Nucleoside-triphosphatase (GTP), EC 3.6.5.6
   GTP + H2O -> GDP + H+ + Phosphate  (cytosol)
   Genes: WP_029088870.1

75. Nucleoside triphosphate pyrophosphorylase (gtp), EC 3.6.1.8
   GTP + H2O -> GMP + H+ + Diphosphate  (cytosol)
   Genes: WP_084500102.1

76. Nucleoside triphosphate pyrophosphorylase (atp), EC 3.6.1.8
   ATP + H2O -> AMP + H+ + Diphosphate  (cytosol)
   Genes: WP_084500102.1

77. Nucleoside triphosphate tripolyhydrolase
   GTP + H2O -> Guanosine + Inorganic triphosphate  (cytosol)
   Genes: WP_029089045.1

78. Ribonucleoside-diphosphate reductase (ADP), EC 1.17.4.1
   ADP + Reduced thioredoxin -> DADP + H2O + Oxidized thioredoxin  (cytosol)
   Genes: WP_084500072.1

79. Deoxyadenylate kinase, EC 2.7.4.3
   ATP + DAMP <-> ADP + DADP  (cytosol)
   Genes: WP_029090244.1 or WP_035281948.1

80. Nucleoside-diphosphate kinase (ATP:dADP), EC 2.7.4.6
   ATP + DADP <-> ADP + DATP  (cytosol)
   Genes: WP_029088802.1

81. DATP amine hydrolysis (spontaneous)
   DATP + H+ + H2O -> DITP + Ammonium  (cytosol)
   Genes: none (spontaneous)

82. Nucleoside triphosphate pyrophosphorylase (ditp), EC 3.6.1.66
   DITP + H2O -> DIMP + H+ + Diphosphate  (cytosol)
   Genes: WP_035281715.1

83. 5'-nucleotidase (dIMP)
   DIMP + H2O -> Deoxyinosine + Phosphate  (cytosol)
   Genes: WP_051297778.1

84. Nucleoside triphosphate pyrophosphorylase (datp), EC 3.6.1.19
   DATP + H2O -> DAMP + H+ + Diphosphate  (cytosol)
   Genes: WP_084500102.1

85. 5'-nucleotidase (dAMP), EC 3.1.3.89
   DAMP + H2O -> Deoxyadenosine + Phosphate  (cytosol)
   Genes: WP_029088920.1 or WP_051297778.1

86. Ribonucleoside-diphosphate reductase (GDP), EC 1.17.4.1
   GDP + Reduced thioredoxin -> DGDP + H2O + Oxidized thioredoxin  (cytosol)
   Genes: WP_084500072.1 or (WP_029087976.1 and WP_084499430.1)

87. Deoxyguanylate kinase (dGMP:ATP), EC 2.7.4.8
   ATP + DGMP <-> ADP + DGDP  (cytosol)
   Genes: WP_029089103.1

88. Nucleoside-diphosphate kinase (ATP:dGDP), EC 2.7.4.6
   ATP + DGDP <-> ADP + DGTP  (cytosol)
   Genes: WP_029088802.1

89. Nucleoside triphosphate pyrophosphorylase (dgtp), EC 3.6.1.19
   DGTP + H2O -> DGMP + H+ + Diphosphate  (cytosol)
   Genes: WP_084500102.1

90. 5'-nucleotidase (dGMP), EC 3.1.3.89
   DGMP + H2O -> Deoxyguanosine + Phosphate  (cytosol)
   Genes: WP_029088920.1 or WP_051297778.1

91. Nucleoside triphosphate tripolyhydrolase, EC 3.1.5.1
   DGTP + H2O -> Deoxyguanosine + Inorganic triphosphate  (cytosol)
   Genes: WP_029089045.1

92. Ribonucleoside-diphosphate reductase (UDP), EC 1.17.4.1
   Reduced thioredoxin + UDP -> DUDP + H2O + Oxidized thioredoxin  (cytosol)
   Genes: WP_084500072.1

Subsystem: Nucleotide Salvage Pathway